Peptidoglycan biosynthesis in Roseococcus suduntuyensis

Class: Cell wall biogenesis. Proteins placed by automatic annotation (unreviewed entries).

Member: D-alanine--D-alanine ligase (EC 6.3.2.4). Genes: ddl (GGQ83_001910, A0A840ADB2)
  2 D-alanine + ATP = D-alanyl-D-alanine + ADP + phosphate + H(+) [RHEA:11224]
Member: UDP-N-acetylmuramate dehydrogenase (EC 1.3.1.98). Genes: murB (GGQ83_001909, A0A840AC47)
  UDP-N-acetyl-alpha-D-muramate + NADP(+) = UDP-N-acetyl-3-O-(1-carboxyvinyl)-alpha-D-glucosamine + NADPH + H(+) [RHEA:12248]
Member: UDP-N-acetylmuramoyl-L-alanine--D-glutamate ligase (EC 6.3.2.9). Genes: murD (GGQ83_001905, A0A840A8U1)
  UDP-N-acetyl-alpha-D-muramoyl-L-alanine + D-glutamate + ATP = UDP-N-acetyl-alpha-D-muramoyl-L-alanyl-D-glutamate + ADP + phosphate + H(+) [RHEA:16429]
Member: UDP-N-acetylglucosamine 1-carboxyvinyltransferase (EC 2.5.1.7). Genes: murA (GGQ83_002663, A0A840AGK4)
  phosphoenolpyruvate + UDP-N-acetyl-alpha-D-glucosamine = UDP-N-acetyl-3-O-(1-carboxyvinyl)-alpha-D-glucosamine + phosphate [RHEA:18681]
Member: UDP-N-acetylmuramate--L-alanine ligase (EC 6.3.2.8). Genes: murC (GGQ83_001908, A0A840ABD7)
  UDP-N-acetyl-alpha-D-muramate + L-alanine + ATP = UDP-N-acetyl-alpha-D-muramoyl-L-alanine + ADP + phosphate + H(+) [RHEA:23372]
Member: UDP-N-acetylmuramoyl-L-alanyl-D-glutamate--2,6-diaminopimelate ligase (EC 6.3.2.13). Genes: murE (GGQ83_001902, A0A840AEF3)
  UDP-N-acetyl-alpha-D-muramoyl-L-alanyl-D-glutamate + meso-2,6-diaminopimelate + ATP = UDP-N-acetyl-alpha-D-muramoyl-L-alanyl-gamma-D-glutamyl-meso-2,6-diaminopimelate + ADP + phosphate + H(+) [RHEA:23676]
Member: peptidoglycan glycosyltransferase (EC 2.4.99.28). Genes: GGQ83_000519 (A0A840A9B5), GGQ83_001026 (A0A840ABE5), GGQ83_001933 (A0A840AD85), mrdB (GGQ83_002884, A0A840AEW1)
  [GlcNAc-(1->4)-Mur2Ac(oyl-L-Ala-gamma-D-Glu-L-Lys-D-Ala-D-Ala)](n)-di-trans,octa-cis-undecaprenyl diphosphate + beta-D-GlcNAc-(1->4)-Mur2Ac(oyl-L-Ala-gamma-D-Glu-L-Lys-D-Ala-D-Ala)-di-trans,octa-cis-undecaprenyl diphosphate = [GlcNAc-(1->4)-Mur2Ac(oyl-L-Ala-gamma-D-Glu-L-Lys-D-Ala-D-Ala)](n+1)-di-trans,octa-cis-undecaprenyl diphosphate + di-trans,octa-cis-undecaprenyl diphosphate + H(+) [RHEA:23708]
Member: UDP-N-acetylmuramoyl-tripeptide--D-alanyl-D-alanine ligase (EC 6.3.2.10). Genes: murF (GGQ83_001903, A0A840AD51)
  D-alanyl-D-alanine + UDP-N-acetyl-alpha-D-muramoyl-L-alanyl-gamma-D-glutamyl-meso-2,6-diaminopimelate + ATP = UDP-N-acetyl-alpha-D-muramoyl-L-alanyl-gamma-D-glutamyl-meso-2,6-diaminopimeloyl-D-alanyl-D-alanine + ADP + phosphate + H(+) [RHEA:28374]
Member: phospho-N-acetylmuramoyl-pentapeptide-transferase (EC 2.7.8.13). Genes: mraY (GGQ83_001904, A0A840ABK3)
  UDP-N-acetyl-alpha-D-muramoyl-L-alanyl-gamma-D-glutamyl-meso-2,6-diaminopimeloyl-D-alanyl-D-alanine + di-trans,octa-cis-undecaprenyl phosphate = di-trans,octa-cis-undecaprenyl diphospho-N-acetyl-alpha-D-muramoyl-L-alanyl-D-glutamyl-meso-2,6-diaminopimeloyl-D-alanyl-D-alanine + UMP [RHEA:28386]
Member: undecaprenyldiphospho-muramoylpentapeptide beta-N-acetylglucosaminyltransferase (EC 2.4.1.227). Genes: murG (GGQ83_001907, A0A840ADL5)
  di-trans,octa-cis-undecaprenyl diphospho-N-acetyl-alpha-D-muramoyl-L-alanyl-D-glutamyl-meso-2,6-diaminopimeloyl-D-alanyl-D-alanine + UDP-N-acetyl-alpha-D-glucosamine = di-trans,octa-cis-undecaprenyl diphospho-[N-acetyl-alpha-D-glucosaminyl-(1->4)]-N-acetyl-alpha-D-muramoyl-L-alanyl-D-glutamyl-meso-2,6-diaminopimeloyl-D-alanyl-D-alanine + UDP + H(+) [RHEA:31227]
Other members. Genes: GGQ83_001414 (A0A840AA45), murJ (GGQ83_001288, A0A840AAE4), GGQ83_002133 (A0A840AE39)
